Pathway: Neuroactive ligand-receptor interaction - Atta cephalotes (leaf cutting ant)
KEGG pathway acep04080
Organism: Atta cephalotes (leaf cutting ant) (Eukaryotes > Animals > Insects > Hymenoptera)
Genes are placed on KEGG's reference pathway by orthology. The organism may not use every step.
Class: Environmental Information Processing > Signaling molecules and interaction

Interactions and regulation (reference wiring, genes placed by orthology)
- Acetylcholine activates mAChR-B/mAChR-A.
- Dopamine activates Dop1/Dop1R2/105617319 [DRD2].
- Calcitonin activates Dh31-R.
- 105623854 [LYPD6B] activates nAChRb2/105617864 [CHRNA2].
- N-Acetylaspartylglutamate activates Nmdar1/105624461 [GRIN3A].
- 4-Aminobutanoate activates Lcch3/Rdl/105618169 [GABRA].
- Acetylcholine activates nAChRb2/105617864 [CHRNA2].
- Serotonin activates 5-HT1/105621906 [HTR2]/5-HT7.
- L-Glutamate activates GluRIB/Nmdar1/105624461 [GRIN3A].
- L-Aspartate activates GluRIB/Nmdar1/105624461 [GRIN3A].
- L-Cysteate activates GluRIB/Nmdar1/105624461 [GRIN3A].
- L-Homocysteic acid activates GluRIB/Nmdar1/105624461 [GRIN3A].
- Melatonin activates moody.
- Glycine activates alka/105627439 [GLRA3].
- beta-Alanine activates alka/105627439 [GLRA3].
- Taurine activates alka/105627439 [GLRA3].
- Bombesin activates 105626156 [BRS3]/105625958 [BRS3].
- Prostaglandin E2 activates 105620834 [PTGER4].
- Porphyrin activates Tspo.
- L-Glutamate/L-Aspartate/L-Cysteate activates mGluR/105626603 [GRM8].
- Adenosine activates 105627102 [ADORA2A].
- ATP/UTP/ADP activates 105625488 [LPAR6].
- 4-Aminobutanoate activates GABA-B-R2/GABA-B-R1/GABA-B-R3.
- Progesterone activates MSBP.
- Progesterone activates MSBP.

Genes
- mAChR-B (105627570): probable muscarinic acetylcholine receptor gar-2 [K04131]
- mAChR-A (105621165): muscarinic acetylcholine receptor DM1 [K04131]
- Dop1 (105625427): dopamine receptor 1 [K04144]
- 105617319: dopamine D2-like receptor [K04145]
- Dop1R2 (105624358): dopamine receptor 2 isoform X1 [K04148]
- 5-HT1 (105627930): 5-hydroxytryptamine receptor 2A-like [K04153]
- 105621906: 5-hydroxytryptamine receptor 2B-like [K04157]
- 5-HT7 (105622611): 5-hydroxytryptamine receptor 1 [K04163]
- 105626156: neuromedin-B receptor [K04170]
- 105625958: neuromedin-B receptor [K04170]
- 105617697: cholecystokinin receptor-like [K04194]
- ETHR (105622311): growth hormone secretagogue receptor type 1 [K04284]
- 105625993: neuromedin-U receptor 2-like [K05052]
- 105626868: neuropeptides capa receptor-like [K05052]
- 105626875: LOW QUALITY PROTEIN: neuropeptides capa receptor-like [K05052]
- 105618127: neuromedin-U receptor 2-like [K05052]
- 105619544: neuropeptide FF receptor 2-like [K08375]
- CCAP-R (105620039): cardioacceleratory peptide receptor [K08376]
- 105620292: probable G-protein coupled receptor B0563.6 [K04211]
- 105623290: LOW QUALITY PROTEIN: pyroglutamylated RFamide peptide receptor-like [K08378]
- 105623261: orexin receptor type 1-like [K04239]
- TkR86C (105627649): tachykinin-like peptides receptor 86C [K04224]
- 105626216: tachykinin-like peptides receptor 99D [K04224]
- 105624459: neurophysin 1-like [K05242]
- 105625068: chymotrypsin-1-like [K01312; EC 3.4.21.4]
- 105627704: chymotrypsin-2-like isoform X1 [K01312; EC 3.4.21.4]
- 105618846: chymotrypsin-2-like [K01312; EC 3.4.21.4]
- 105619875: venom serine protease-like [K01312; EC 3.4.21.4]
- 105627894: venom serine protease Bi-VSP-like [K01312; EC 3.4.21.4]
- 105625977: trypsin delta/gamma-like [K01312; EC 3.4.21.4]
- 105627002: trypsin [K01312; EC 3.4.21.4]
- 105625067: chymotrypsin-1-like [K01312; EC 3.4.21.4]
- 105626129: venom serine protease 34-like [K01312; EC 3.4.21.4]
- 105617365: chymotrypsin-1-like [K01312; EC 3.4.21.4]
- 105625576: chymotrypsin-2-like [K01312; EC 3.4.21.4]
- 105625596: trypsin-7-like [K01312; EC 3.4.21.4]
- 105625773: trypsin-4-like [K01312; EC 3.4.21.4]
- 105626736: putative trypsin-6 [K01312; EC 3.4.21.4]
- 105617744: trypsin-like [K01312; EC 3.4.21.4]
- 105620834: prostaglandin E2 receptor EP2 subtype [K04261]
- 105627102: adenosine receptor A2b-like [K04266]
- 105625488: probable G-protein coupled receptor B0563.6 [K04273]
- AkhR (105618024): gonadotropin-releasing hormone receptor isoform X1 [K04280]
- Crzr (105623118): gonadotropin-releasing hormone receptor [K04280]
- moody (105618427): G-protein coupled receptor moody [K04286]
- Dh31-R (105623214): calcitonin receptor-like [K04577]
- Dh44-R1 (105624619): LOW QUALITY PROTEIN: diuretic hormone receptor-like [K04578]
- 105621074: vasoactive intestinal polypeptide receptor 2-like [K04585]
- Dh44-R2 (105617656): secretin receptor [K04585]
- mGluR (105623618): metabotropic glutamate receptor [K04606]
- 105626603: metabotropic glutamate receptor 8-like [K04610]
- GABA-B-R2 (105618995): gamma-aminobutyric acid type B receptor subunit 2 [K04615]
- GABA-B-R1 (105623058): gamma-aminobutyric acid type B receptor subunit 1 [K04615]
- GABA-B-R3 (105626026): uncharacterized protein LOC105626026 [K04615]
- Nmdar1 (105618959): glutamate [NMDA] receptor subunit 1 [K05208]
- 105624461: uncharacterized protein LOC105624461 [K05213]
- 105618169: gamma-aminobutyric acid receptor alpha-like [K05175]
- Lcch3 (105618116): gamma-aminobutyric acid receptor subunit beta-like [K05181]
- Rdl (105619338): gamma-aminobutyric acid receptor subunit beta [K05181]
- 105623854: uncharacterized protein LOC105623854 [K25368]
- 105617864: LOW QUALITY PROTEIN: neuronal acetylcholine receptor subunit alpha-5-like [K04804]
- nAChRb2 (105617763): neuronal acetylcholine receptor subunit alpha-2-like [K04808]
- GluRIB (105619341): LOW QUALITY PROTEIN: glutamate receptor 1 [K05199]
- alka (105617271): glycine receptor subunit alphaZ1 [K05195]
- 105627439: glycine receptor subunit alpha-3-like [K05195]
- Tspo (105619241): translocator protein [K05770]
- MSBP (105626836): membrane-associated progesterone receptor component 1 [K17278]
